Organism: Anas platyrhynchos. Proteins placed by automatic annotation (unreviewed entries).

Member: glycogen(starch) synthase (EC 2.4.1.11). Genes: Anapl_02924 (R0LET4)
  [(1->4)-alpha-D-glucosyl](n) + UDP-alpha-D-glucose = [(1->4)-alpha-D-glucosyl](n+1) + UDP + H(+) [RHEA:18549]
Member: UTP--glucose-1-phosphate uridylyltransferase (EC 2.7.7.9). Genes: Anapl_07713 (R0LKW3)
  alpha-D-glucose 1-phosphate + UTP + H(+) = UDP-alpha-D-glucose + diphosphate [RHEA:19889]

Pathway: glycogen biosynthesis (glycan biosynthesis) in Anas platyrhynchos.
